Hexose metabolism in Cyphomyrmex costatus

Class: Carbohydrate metabolism. Proteins placed by automatic annotation (unreviewed entries).

Member: aldose 1-epimerase (EC 5.1.3.3). Genes: ALC62_15502 (A0A151I6V8), ALC62_05217 (A0A151IJV3)
  alpha-D-glucose = beta-D-glucose [RHEA:10264]
  alpha-D-galactose = beta-D-galactose [RHEA:28675]
Member: hexokinase (EC 2.7.1.1); glucokinase (EC 2.7.1.2). Genes: ALC62_08662 (A0A195CJD9)
  D-glucose + ATP = D-glucose 6-phosphate + ADP + H(+) [RHEA:17825]
  a D-hexose + ATP = a D-hexose 6-phosphate + ADP + H(+) [RHEA:22740]
  D-fructose + ATP = D-fructose 6-phosphate + ADP + H(+) [RHEA:16125]
Member: hexokinase (EC 2.7.1.1); glucokinase (EC 2.7.1.2). Genes: ALC62_05795 (A0A195CRN5)
  D-glucose + ATP = D-glucose 6-phosphate + ADP + H(+) [RHEA:17825]
  a D-hexose + ATP = a D-hexose 6-phosphate + ADP + H(+) [RHEA:22740]
  D-fructose + ATP = D-fructose 6-phosphate + ADP + H(+) [RHEA:16125]
  D-mannose + ATP = D-mannose 6-phosphate + ADP + H(+) [RHEA:11028]
